Isopentenyl diphosphate biosynthesis via DXP pathway in Sterolibacterium denitrificans

Class: Isoprenoid biosynthesis. Proteins placed by automatic annotation (unreviewed entries).

Sub-pathway: isopentenyl diphosphate from 1-deoxy-D-xylulose 5-phosphate
Step 1 of 6: 1-deoxy-D-xylulose-5-phosphate reductoisomerase (EC 1.1.1.267). Genes: dxr (SDENCHOL_11323, A0A7Z7HQP2)
  2-C-methyl-D-erythritol 4-phosphate + NADP(+) = 1-deoxy-D-xylulose 5-phosphate + NADPH + H(+) [RHEA:13717]
Step 2 of 6: 2-C-methyl-D-erythritol 4-phosphate cytidylyltransferase (EC 2.7.7.60). Genes: ispD (SDENCHOL_11241, A0A7Z7MV31)
  2-C-methyl-D-erythritol 4-phosphate + CTP + H(+) = 4-CDP-2-C-methyl-D-erythritol + diphosphate [RHEA:13429]
Step 3 of 6: 4-(cytidine 5'-diphospho)-2-C-methyl-D-erythritol kinase (EC 2.7.1.148). Genes: ispE (SDENCHOL_10423, A0A7Z7HP37)
  4-CDP-2-C-methyl-D-erythritol + ATP = 4-CDP-2-C-methyl-D-erythritol 2-phosphate + ADP + H(+) [RHEA:18437]
Step 4 of 6: 2-C-methyl-D-erythritol 2,4-cyclodiphosphate synthase (EC 4.6.1.12). Genes: ispF (SDENCHOL_11242, A0A7Z7MVE8)
  4-CDP-2-C-methyl-D-erythritol 2-phosphate = 2-C-methyl-D-erythritol 2,4-cyclic diphosphate + CMP [RHEA:23864]
Step 5 of 6: (E)-4-hydroxy-3-methylbut-2-enyl-diphosphate synthase (flavodoxin) (EC 1.17.7.3). Genes: ispG (SDENCHOL_11274, A0A7Z7MVG0)
  (2E)-4-hydroxy-3-methylbut-2-enyl diphosphate + oxidized [flavodoxin] + H2O + 2 H(+) = 2-C-methyl-D-erythritol 2,4-cyclic diphosphate + reduced [flavodoxin] [RHEA:43604]
Step 6 of 6: 4-hydroxy-3-methylbut-2-enyl diphosphate reductase (EC 1.17.7.4). Genes: ispH (ACY05_01330, A0A656Z9R4)
  isopentenyl diphosphate + 2 oxidized [2Fe-2S]-[ferredoxin] + H2O = (2E)-4-hydroxy-3-methylbut-2-enyl diphosphate + 2 reduced [2Fe-2S]-[ferredoxin] + 2 H(+) [RHEA:24488]
  dimethylallyl diphosphate + 2 oxidized [2Fe-2S]-[ferredoxin] + H2O = (2E)-4-hydroxy-3-methylbut-2-enyl diphosphate + 2 reduced [2Fe-2S]-[ferredoxin] + 2 H(+) [RHEA:24825]

Not placed at a step:
Other members. Genes: ispH (SDENCHOL_20895, A0A7Z7HT11)
